Fructose and mannose metabolism in unclassified Erysipelatoclostridium (metagenomic species pangenome msp_1647)
Subsystem of Gut microbiome atlas model msp_1647, a genome-scale metabolic model of unclassified Erysipelatoclostridium (metagenomic species pangenome msp_1647). It holds 4 reactions.
The model file names no subsystems; reactions are grouped by the subsystem or pathway that their identifiers have in BiGG, VMH, KEGG or MetaCyc, so a group may be only a fragment of its pathway.

1. Protein-N(pai)-phosphohistidine:sugar N(pai)-phosphotransferase, EC 2.7.1.69
   H+ + D-Mannose + Protein N-pros-phosphohistidine -> D-mannose-6-phosphate + Protein histidine  (cytosol)

2. Protein-N(pai)-phosphohistidine:sugar N(pai)-phosphotransferase, EC 2.7.1.69
   H+ + D-Mannitol + Protein N-pros-phosphohistidine -> D-mannitol-1-phosphate + Protein histidine  (cytosol)

3. Protein-N(pai)-phosphohistidine:sugar N(pai)-phosphotransferase, EC 2.7.1.69
   H+ + D-Fructose + Protein N-pros-phosphohistidine -> D-fructose-1-phosphate + Protein histidine  (cytosol)

4. ATP:D-fructose-1-phosphate 6-phosphotransferase, EC 2.7.1.56
   ATP + D-fructose-1-phosphate -> ADP + D-fructose-1,6-bisphosphate  (cytosol)